Carbohydrate metabolism > nucleotide sugar biosynthesis > GDP-L-fucose biosynthesis
Cardamine hirsuta, MapMan bin assignment (PLAZA 5.0)

Identifier: 3.13.2
Parent bin: Carbohydrate metabolism > nucleotide sugar biosynthesis
Child terms with annotated genes: Carbohydrate metabolism > nucleotide sugar biosynthesis > GDP-L-fucose biosynthesis > de novo biosynthesis (5); Carbohydrate metabolism > nucleotide sugar biosynthesis > GDP-L-fucose biosynthesis > salvage biosynthesis (1)

Carbohydrate metabolism > nucleotide sugar biosynthesis > GDP-L-fucose biosynthesis > de novo biosynthesis (5):
- CARHR018500
- CARHR066260
- CARHR160760
- CARHR247960
- CARHR281430

Carbohydrate metabolism > nucleotide sugar biosynthesis > GDP-L-fucose biosynthesis > salvage biosynthesis (1):
- CARHR001250
